Bostr.23794s0318 targets
Boechera stricta, PlantRegMap

Method: promoter scan with the factor's binding motif, no further support

Genes with the motif in their promoter (1443):
Bostr.0124s0006, Bostr.0124s0037, Bostr.0124s0043, Bostr.0124s0045, Bostr.0124s0094, Bostr.0124s0114, Bostr.0124s0126, Bostr.0124s0131, Bostr.0124s0134, Bostr.0124s0147, Bostr.0124s0150, Bostr.0124s0192, Bostr.0556s0018, Bostr.0556s0038, Bostr.0556s0042, Bostr.0556s0048, Bostr.0556s0115, Bostr.0556s0121, Bostr.0556s0194, Bostr.0556s0203, Bostr.0556s0205, Bostr.0556s0206, Bostr.0556s0221, Bostr.0556s0229, Bostr.0556s0242,
Bostr.0556s0272, Bostr.0556s0280, Bostr.0556s0311, Bostr.0556s0347, Bostr.0556s0381, Bostr.0556s0400, Bostr.0556s0410, Bostr.0556s0413, Bostr.0556s0414, Bostr.0556s0415, Bostr.0556s0462, Bostr.0556s0474, Bostr.0556s0480, Bostr.0556s0509, Bostr.0556s0532, Bostr.0556s0549, Bostr.0556s0550, Bostr.0556s0557, Bostr.0556s0579, Bostr.0556s0584, Bostr.0556s0647, Bostr.0556s0712, Bostr.0556s0752, Bostr.0556s0789, Bostr.0568s0006,
Bostr.0568s0022, Bostr.0568s0120, Bostr.0568s0121, Bostr.0568s0142, Bostr.0568s0148, Bostr.0568s0159, Bostr.0568s0173, Bostr.0568s0181, Bostr.0568s0196, Bostr.0568s0197, Bostr.0568s0208, Bostr.0568s0241, Bostr.0568s0257, Bostr.0568s0268, Bostr.0568s0270, Bostr.0568s0274, Bostr.0568s0285, Bostr.0568s0291, Bostr.0568s0306, Bostr.0568s0312, Bostr.0568s0325, Bostr.0568s0327, Bostr.0568s0331, Bostr.0568s0342, Bostr.0568s0347,
Bostr.0568s0398, Bostr.0568s0402, Bostr.0568s0420, Bostr.0568s0421, Bostr.0568s0444, Bostr.0568s0479, Bostr.0568s0480, Bostr.0568s0515, Bostr.0568s0523, Bostr.0568s0558, Bostr.0568s0563, Bostr.0568s0572, Bostr.0597s0061, Bostr.0597s0062, Bostr.0597s0073, Bostr.0597s0086, Bostr.0597s0096, Bostr.0597s0142, Bostr.0597s0190, Bostr.0697s0005, Bostr.0697s0024, Bostr.0697s0032, Bostr.0697s0042, Bostr.0697s0066, Bostr.0697s0077,
Bostr.0697s0091, Bostr.0697s0093, Bostr.0697s0122, Bostr.0697s0127, Bostr.0697s0139, Bostr.10040s0004, Bostr.10040s0060, Bostr.10040s0061, Bostr.10040s0063, Bostr.10040s0110, Bostr.10040s0122, Bostr.10040s0123, Bostr.10040s0125, Bostr.10040s0147, Bostr.10040s0159, Bostr.10040s0201, Bostr.10040s0217, Bostr.10040s0246, Bostr.10040s0250, Bostr.10040s0280, Bostr.10040s0288, Bostr.10040s0290, Bostr.10040s0303, Bostr.10040s0321, Bostr.10040s0338,
Bostr.10058s0006, Bostr.10058s0011, Bostr.10058s0030, Bostr.10058s0036, Bostr.10058s0049, Bostr.10064s0008, Bostr.10064s0011, Bostr.10064s0025, Bostr.10064s0061, Bostr.10064s0064, Bostr.10089s0023, Bostr.10199s0027, Bostr.10199s0051, Bostr.10199s0081, Bostr.10199s0090, Bostr.10199s0106, Bostr.10199s0117, Bostr.10199s0132, Bostr.10199s0147, Bostr.10199s0162, Bostr.10273s0022, Bostr.10273s0057, Bostr.10273s0059, Bostr.10273s0074, Bostr.10273s0077,
Bostr.10273s0096, Bostr.10273s0106, Bostr.10273s0116, Bostr.10273s0134, Bostr.10273s0136, Bostr.10273s0165, Bostr.10273s0202, Bostr.10273s0216, Bostr.10273s0243, Bostr.10273s0244, Bostr.10273s0256, Bostr.10273s0260, Bostr.10273s0273, Bostr.10273s0288, Bostr.10273s0296, Bostr.10273s0297, Bostr.10273s0332, Bostr.10273s0349, Bostr.10273s0360, Bostr.10273s0361, Bostr.10273s0388, Bostr.10273s0397, Bostr.10273s0405, Bostr.10273s0411, Bostr.10273s0421,
Bostr.10273s0422, Bostr.10273s0442, Bostr.10273s0474, Bostr.10273s0488, Bostr.1040s0019, Bostr.1040s0024, Bostr.1040s0039, Bostr.10689s0010, Bostr.10689s0027, Bostr.10689s0039, Bostr.10689s0046, Bostr.10689s0084, Bostr.10689s0088, Bostr.10689s0100, Bostr.10689s0101, Bostr.10689s0108, Bostr.10689s0122, Bostr.10689s0125, Bostr.10689s0139, Bostr.11352s0001, Bostr.11568s0012, Bostr.11568s0021, Bostr.11568s0022, Bostr.11568s0029, Bostr.11568s0039,
Bostr.11568s0052, Bostr.11774s0004, Bostr.11793s0007, Bostr.11793s0022, Bostr.11793s0023, Bostr.11793s0080, Bostr.11793s0082, Bostr.11793s0085, Bostr.12184s0001, Bostr.12302s0005, Bostr.12302s0028, Bostr.12302s0050, Bostr.12302s0136, Bostr.12302s0143, Bostr.12645s0041, Bostr.12645s0042, Bostr.12659s0038, Bostr.12659s0063, Bostr.12659s0064, Bostr.12659s0067, Bostr.12659s0069, Bostr.12659s0096, Bostr.12659s0130, Bostr.12659s0180, Bostr.12659s0183,
Bostr.12659s0219, Bostr.12659s0226, Bostr.12659s0244, Bostr.12659s0268, Bostr.12659s0275, Bostr.12659s0284, Bostr.12659s0288, Bostr.12659s0295, Bostr.12659s0320, Bostr.12659s0328, Bostr.12659s0352, Bostr.12659s0353, Bostr.12659s0382, Bostr.12659s0399, Bostr.12659s0414, Bostr.12659s0427, Bostr.12722s0016, Bostr.13083s0001, Bostr.13083s0008, Bostr.13083s0022, Bostr.13083s0049, Bostr.13129s0010, Bostr.13129s0027, Bostr.13129s0049, Bostr.13129s0070,
Bostr.13129s0077, Bostr.13129s0142, Bostr.13129s0152, Bostr.13129s0168, Bostr.13129s0177, Bostr.13129s0180, Bostr.13129s0184, Bostr.13129s0188, Bostr.13129s0198, Bostr.13129s0207, Bostr.13129s0232, Bostr.13129s0238, Bostr.13129s0263, Bostr.13129s0300, Bostr.13129s0305, Bostr.13129s0306, Bostr.13129s0332, Bostr.13129s0364, Bostr.13129s0374, Bostr.13129s0375, Bostr.13129s0386, Bostr.13129s0393, Bostr.13129s0427, Bostr.13129s0447, Bostr.13129s0448,
Bostr.13129s0469, Bostr.13129s0485, Bostr.13129s0495, Bostr.13129s0500, Bostr.13129s0504, Bostr.13158s0031, Bostr.13158s0078, Bostr.13158s0098, Bostr.13158s0105, Bostr.13158s0117, Bostr.13158s0185, Bostr.13158s0186, Bostr.13158s0214, Bostr.13158s0248, Bostr.13158s0291, Bostr.13158s0296, Bostr.13158s0299, Bostr.13158s0304, Bostr.13158s0324, Bostr.13158s0328, Bostr.13158s0330, Bostr.13175s0024, Bostr.13175s0057, Bostr.13175s0063, Bostr.13175s0097,
Bostr.13208s0003, Bostr.13208s0006, Bostr.13208s0015, Bostr.13208s0022, Bostr.13208s0037, Bostr.13404s0001, Bostr.13404s0010, Bostr.13404s0080, Bostr.13671s0036, Bostr.13671s0107, Bostr.13671s0222, Bostr.13671s0232, Bostr.13671s0264, Bostr.13671s0296, Bostr.13671s0346, Bostr.13671s0355, Bostr.13671s0370, Bostr.13671s0391, Bostr.13671s0443, Bostr.13671s0476, Bostr.13671s0486, Bostr.13671s0490, Bostr.13709s0001, Bostr.14289s0001, Bostr.14419s0052,
Bostr.14419s0070, Bostr.1460s0003, Bostr.1460s0071, Bostr.1460s0152, Bostr.1460s0178, Bostr.1460s0200, Bostr.1460s0208, Bostr.14712s0001, Bostr.15654s0011, Bostr.15654s0017, Bostr.15654s0018, Bostr.15654s0025, Bostr.15654s0080, Bostr.15654s0087, Bostr.15654s0088, Bostr.15654s0095, Bostr.15697s0007, Bostr.15697s0016, Bostr.15697s0017, Bostr.15697s0045, Bostr.15697s0079, Bostr.15697s0080, Bostr.15697s0150, Bostr.15697s0158, Bostr.15697s0203,
Bostr.15697s0220, Bostr.15697s0226, Bostr.15697s0231, Bostr.15697s0253, Bostr.15697s0289, Bostr.15697s0294, Bostr.15697s0305, Bostr.15697s0332, Bostr.15697s0359, Bostr.15697s0369, Bostr.15697s0405, Bostr.15697s0422, Bostr.15697s0442, Bostr.15774s0005, Bostr.15774s0012, Bostr.15774s0025, Bostr.15774s0040, Bostr.15774s0055, Bostr.15774s0067, Bostr.15774s0079, Bostr.15774s0090, Bostr.15774s0103, Bostr.15774s0134, Bostr.15774s0139, Bostr.15774s0143,
Bostr.15774s0174, Bostr.15774s0195, Bostr.15774s0199, Bostr.15774s0200, Bostr.15774s0218, Bostr.15774s0220, Bostr.15774s0263, Bostr.15774s0265, Bostr.15774s0266, Bostr.15774s0286, Bostr.15774s0302, Bostr.15774s0324, Bostr.15774s0334, Bostr.15774s0350, Bostr.15774s0351, Bostr.15860s0005, Bostr.16335s0001, Bostr.17016s0008, Bostr.17016s0021, Bostr.1774s0013, Bostr.17775s0024, Bostr.17775s0031, Bostr.18308s0001, Bostr.18351s0004, Bostr.18351s0006,
Bostr.18351s0040, Bostr.18351s0063, Bostr.18351s0122, Bostr.18351s0132, Bostr.18351s0151, Bostr.18351s0178, Bostr.18351s0202, Bostr.18351s0217, Bostr.18351s0238, Bostr.18351s0251, Bostr.18351s0255, Bostr.18351s0271, Bostr.18351s0277, Bostr.18351s0281, Bostr.18351s0289, Bostr.18351s0301, Bostr.18351s0303, Bostr.18351s0316, Bostr.18351s0349, Bostr.18351s0357, Bostr.18473s0009, Bostr.18473s0056, Bostr.18473s0077, Bostr.18473s0127, Bostr.18473s0131,
Bostr.18473s0134, Bostr.18473s0188, Bostr.18473s0196, Bostr.18473s0233, Bostr.18473s0261, Bostr.18473s0269, Bostr.18473s0293, Bostr.18473s0313, Bostr.18473s0351, Bostr.18473s0379, Bostr.19046s0020, Bostr.19046s0035, Bostr.19046s0036, Bostr.19046s0055, Bostr.19046s0100, Bostr.19424s0010, Bostr.19424s0013, Bostr.19424s0044, Bostr.19424s0082, Bostr.19424s0097, Bostr.19424s0108, Bostr.19424s0120, Bostr.19424s0138, Bostr.19424s0139, Bostr.19424s0163,
Bostr.19424s0164, Bostr.19424s0228, Bostr.19424s0300, Bostr.19424s0310, Bostr.19424s0311, Bostr.19424s0351, Bostr.19424s0362, Bostr.19424s0363, Bostr.19424s0365, Bostr.19424s0381, Bostr.19424s0394, Bostr.19424s0431, Bostr.19424s0448, Bostr.19424s0517, Bostr.19424s0557, Bostr.19424s0559, Bostr.19424s0563, Bostr.19424s0570, Bostr.19424s0582, Bostr.19424s0588, Bostr.19424s0604, Bostr.19424s0625, Bostr.19424s0626, Bostr.19424s0647, Bostr.19424s0679,
Bostr.19424s0722, Bostr.19424s0725, Bostr.19424s0728, Bostr.19424s0754, Bostr.19424s0755, Bostr.19424s0765, Bostr.19424s0823, Bostr.19424s0825, Bostr.19424s0832, Bostr.19424s0849, Bostr.19424s0873, Bostr.19424s0924, Bostr.19424s0937, Bostr.19424s0990, Bostr.19424s0991, Bostr.19424s1035, Bostr.19424s1053, Bostr.19424s1054, Bostr.19424s1075, Bostr.19424s1086, Bostr.19424s1104, Bostr.19424s1122, Bostr.19424s1132, Bostr.19424s1133, Bostr.19427s0041,
Bostr.20055s0008, Bostr.20055s0016, Bostr.20055s0044, Bostr.20055s0048, Bostr.20055s0052, Bostr.20055s0053, Bostr.20055s0070, Bostr.20055s0084, Bostr.20129s0018, Bostr.20129s0054, Bostr.20129s0069, Bostr.20129s0070, Bostr.20129s0094, Bostr.20129s0095, Bostr.20129s0120, Bostr.20129s0129, Bostr.20129s0173, Bostr.20129s0181, Bostr.20129s0193, Bostr.20129s0196, Bostr.20129s0203, Bostr.20129s0206, Bostr.20129s0215, Bostr.20129s0245, Bostr.20129s0273,
Bostr.20129s0298, Bostr.20129s0318, Bostr.20129s0319, Bostr.20129s0347, Bostr.20129s0382, Bostr.20129s0401, Bostr.20129s0406, Bostr.20129s0407, Bostr.20129s0474, Bostr.20129s0477, Bostr.20129s0515, Bostr.20129s0520, Bostr.20129s0524, Bostr.2021s0034, Bostr.2021s0035, Bostr.2021s0039, Bostr.2021s0043, Bostr.2021s0045, Bostr.2021s0089, Bostr.2021s0103, Bostr.2021s0127, Bostr.2021s0132, Bostr.20393s0001, Bostr.20505s0001, Bostr.20505s0044,
Bostr.20505s0060, Bostr.20505s0102, Bostr.20505s0130, Bostr.20505s0173, Bostr.20505s0189, Bostr.20903s0016, Bostr.20903s0043, Bostr.20903s0081, Bostr.20903s0091, Bostr.20903s0117, Bostr.20903s0124, Bostr.20903s0186, Bostr.20903s0203, Bostr.20968s0003, Bostr.21132s0002, Bostr.2128s0015, Bostr.2128s0050, Bostr.2128s0084, Bostr.2128s0085, Bostr.2128s0091, Bostr.2128s0098, Bostr.2128s0102, Bostr.2128s0104, Bostr.2128s0107, Bostr.2128s0120,
Bostr.2128s0137, Bostr.2128s0145, Bostr.2128s0168, Bostr.21554s0012, Bostr.21554s0015, Bostr.21942s0002, Bostr.21942s0008, Bostr.2199s0013, Bostr.2199s0014, Bostr.2199s0050, Bostr.22157s0027, Bostr.22157s0039, Bostr.22157s0102, Bostr.22157s0129, Bostr.22157s0134, Bostr.22157s0156, Bostr.22157s0175, Bostr.22252s0022, Bostr.22252s0029, Bostr.22252s0082, Bostr.22252s0085, Bostr.22252s0086, Bostr.22252s0103, Bostr.22252s0104, Bostr.22252s0116,
Bostr.22252s0136, Bostr.22252s0154, Bostr.22252s0215, Bostr.22252s0247, Bostr.22252s0282, Bostr.22252s0287, Bostr.22252s0294, Bostr.22252s0309, Bostr.22252s0327, Bostr.22252s0331, Bostr.22252s0334, Bostr.22252s0336, Bostr.22252s0348, Bostr.22252s0367, Bostr.22495s0001, Bostr.22495s0009, Bostr.23151s0003, Bostr.23327s0001, Bostr.23515s0001, Bostr.23794s0015, Bostr.23794s0026, Bostr.23794s0033, Bostr.23794s0070, Bostr.23794s0080, Bostr.23794s0081,
Bostr.23794s0083, Bostr.23794s0099, Bostr.23794s0125, Bostr.23794s0171, Bostr.23794s0204, Bostr.23794s0205, Bostr.23794s0225, Bostr.23794s0226, Bostr.23794s0234, Bostr.23794s0310, Bostr.23794s0324, Bostr.23794s0379, Bostr.23794s0383, Bostr.23794s0386, Bostr.23794s0395, Bostr.23794s0407, Bostr.23794s0408, Bostr.23794s0409, Bostr.23794s0419, Bostr.23794s0485, Bostr.23794s0486, Bostr.23794s0529, Bostr.23794s0547, Bostr.23794s0569, Bostr.23794s0570,
Bostr.23794s0582, Bostr.23794s0614, Bostr.23794s0635, Bostr.23794s0649, Bostr.23794s0653, Bostr.23794s0667, Bostr.23794s0692, Bostr.23794s0700, Bostr.23794s0701, Bostr.23794s0703, Bostr.23794s0738, Bostr.23794s0740, Bostr.23794s0772, Bostr.23794s0777, Bostr.23794s0798, Bostr.23794s0800, Bostr.23794s0820, Bostr.23794s0824, Bostr.23794s0828, Bostr.23794s0832, Bostr.2392s0016, Bostr.2392s0022, Bostr.2392s0041, Bostr.2392s0055, Bostr.23997s0001,
Bostr.23997s0025, Bostr.24340s0018, Bostr.24513s0007, Bostr.24513s0021, Bostr.24513s0067, Bostr.24513s0070, Bostr.24513s0095, Bostr.24513s0118, Bostr.24513s0136, Bostr.24513s0149, Bostr.24513s0151, Bostr.24513s0162, Bostr.24513s0168, Bostr.24513s0177, Bostr.25219s0021, Bostr.25219s0039, Bostr.25219s0044, Bostr.25219s0051, Bostr.25219s0055, Bostr.25219s0060, Bostr.25219s0070, Bostr.25219s0088, Bostr.25219s0090, Bostr.25219s0129, Bostr.25219s0141,
Bostr.25219s0147, Bostr.25219s0241, Bostr.25219s0269, Bostr.25219s0282, Bostr.25219s0290, Bostr.25219s0315, Bostr.25219s0322, Bostr.25219s0334, Bostr.25219s0335, Bostr.25219s0344, Bostr.25219s0345, Bostr.25219s0370, Bostr.25219s0386, Bostr.25219s0398, Bostr.25219s0434, Bostr.25219s0436, Bostr.25219s0471, Bostr.25219s0494, Bostr.25219s0498, Bostr.25219s0502, Bostr.25219s0508, Bostr.25219s0532, Bostr.25219s0533, Bostr.25219s0546, Bostr.25219s0552,
Bostr.25463s0004, Bostr.25463s0015, Bostr.25463s0019, Bostr.25463s0033, Bostr.25463s0061, Bostr.25463s0074, Bostr.25463s0080, Bostr.25463s0085, Bostr.25463s0097, Bostr.25463s0102, Bostr.25463s0120, Bostr.25463s0144, Bostr.25463s0155, Bostr.25463s0178, Bostr.25463s0180, Bostr.25463s0212, Bostr.25463s0240, Bostr.25463s0261, Bostr.25463s0264, Bostr.25463s0285, Bostr.25463s0343, Bostr.25463s0347, Bostr.25463s0359, Bostr.25463s0372, Bostr.25494s0016,
Bostr.25494s0025, Bostr.25494s0026, Bostr.25542s0070, Bostr.25542s0072, Bostr.25542s0088, Bostr.25542s0120, Bostr.25542s0155, Bostr.25542s0166, Bostr.25542s0177, Bostr.25542s0180, Bostr.25542s0234, Bostr.25570s0004, Bostr.2570s0008, Bostr.2570s0034, Bostr.2570s0048, Bostr.2570s0049, Bostr.2570s0050, Bostr.2570s0066, Bostr.2570s0068, Bostr.2570s0079, Bostr.2570s0094, Bostr.2570s0120, Bostr.2570s0121, Bostr.2570s0127, Bostr.2570s0145,
Bostr.2570s0158, Bostr.2570s0170, Bostr.2570s0193, Bostr.2570s0256, Bostr.2570s0263, Bostr.2570s0277, Bostr.2570s0298, Bostr.2570s0344, Bostr.25849s0007, Bostr.25993s0038, Bostr.25993s0059, Bostr.25993s0078, Bostr.25993s0086, Bostr.25993s0102, Bostr.25993s0131, Bostr.25993s0132, Bostr.25993s0149, Bostr.25993s0155, Bostr.25993s0187, Bostr.25993s0219, Bostr.25993s0235, Bostr.25993s0274, Bostr.25993s0290, Bostr.25993s0339, Bostr.25993s0343,
Bostr.25993s0363, Bostr.25993s0366, Bostr.25993s0367, Bostr.25993s0436, Bostr.25993s0444, Bostr.25993s0450, Bostr.25993s0462, Bostr.25993s0490, Bostr.25993s0512, Bostr.25993s0528, Bostr.25993s0546, Bostr.25993s0577, Bostr.25993s0580, Bostr.25993s0586, Bostr.26128s0001, Bostr.26128s0002, Bostr.2618s0024, Bostr.2618s0025, Bostr.2618s0056, Bostr.2618s0058, Bostr.26326s0011, Bostr.26326s0028, Bostr.26326s0053, Bostr.26326s0066, Bostr.26326s0088,
Bostr.26326s0089, Bostr.26326s0098, Bostr.26326s0099, Bostr.26527s0005, Bostr.26527s0026, Bostr.26527s0073, Bostr.26527s0079, Bostr.26527s0092, Bostr.26527s0104, Bostr.26527s0151, Bostr.26527s0167, Bostr.26527s0189, Bostr.26527s0208, Bostr.26527s0219, Bostr.26527s0237, Bostr.26527s0245, Bostr.26527s0264, Bostr.26527s0320, Bostr.26527s0338, Bostr.26527s0357, Bostr.26527s0382, Bostr.26527s0439, Bostr.26527s0449, Bostr.26527s0457, Bostr.26527s0466,
Bostr.26613s0003, Bostr.26675s0010, Bostr.26675s0054, Bostr.26675s0078, Bostr.26675s0081, Bostr.26675s0111, Bostr.26675s0127, Bostr.26675s0139, Bostr.26675s0156, Bostr.26675s0173, Bostr.26675s0176, Bostr.26675s0178, Bostr.26675s0180, Bostr.26675s0191, Bostr.26675s0213, Bostr.26675s0227, Bostr.26675s0228, Bostr.26675s0230, Bostr.26675s0247, Bostr.26675s0261, Bostr.26675s0265, Bostr.26675s0278, Bostr.26675s0297, Bostr.26675s0298, Bostr.26675s0304,
Bostr.26675s0368, Bostr.26675s0370, Bostr.26675s0371, Bostr.26675s0425, Bostr.26833s0013, Bostr.26833s0047, Bostr.26833s0049, Bostr.26833s0058, Bostr.26833s0101, Bostr.26833s0120, Bostr.26833s0121, Bostr.26833s0135, Bostr.26833s0152, Bostr.26833s0154, Bostr.26833s0196, Bostr.26833s0198, Bostr.26833s0200, Bostr.26833s0207, Bostr.26833s0223, Bostr.26833s0231, Bostr.26833s0232, Bostr.26833s0288, Bostr.26833s0305, Bostr.26833s0316, Bostr.26833s0321,
Bostr.26833s0356, Bostr.26833s0397, Bostr.26833s0407, Bostr.26833s0413, Bostr.26833s0451, Bostr.26833s0453, Bostr.26833s0460, Bostr.26833s0509, Bostr.26833s0511, Bostr.26833s0512, Bostr.26833s0534, Bostr.26833s0538, Bostr.26833s0543, Bostr.26833s0566, Bostr.26833s0573, Bostr.26833s0608, Bostr.26833s0638, Bostr.26833s0661, Bostr.26833s0672, Bostr.26833s0674, Bostr.26833s0695, Bostr.26833s0708, Bostr.26833s0710, Bostr.26833s0735, Bostr.26833s0749,
Bostr.26833s0764, Bostr.26833s0765, Bostr.26833s0798, Bostr.26833s0813, Bostr.26833s0829, Bostr.26833s0848, Bostr.26833s0851, Bostr.26833s0869, Bostr.26833s0877, Bostr.26833s0896, Bostr.26833s0902, Bostr.26833s0933, Bostr.26833s0949, Bostr.26833s0980, Bostr.26854s0001, Bostr.26959s0012, Bostr.26959s0021, Bostr.26959s0050, Bostr.26959s0057, Bostr.26959s0085, Bostr.26959s0087, Bostr.26959s0088, Bostr.26959s0108, Bostr.26959s0113, Bostr.26959s0126,
Bostr.26959s0150, Bostr.26959s0158, Bostr.26959s0197, Bostr.26959s0205, Bostr.26959s0206, Bostr.26959s0207, Bostr.26959s0231, Bostr.26959s0233, Bostr.26959s0242, Bostr.26959s0256, Bostr.26959s0286, Bostr.26959s0292, Bostr.26959s0295, Bostr.26959s0306, Bostr.26959s0312, Bostr.26959s0323, Bostr.26959s0347, Bostr.26959s0361, Bostr.26959s0371, Bostr.26959s0432, Bostr.2748s0001, Bostr.27895s0003, Bostr.27895s0005, Bostr.27895s0033, Bostr.27895s0058,
Bostr.27895s0095, Bostr.27895s0141, Bostr.27895s0148, Bostr.27895s0149, Bostr.27991s0002, Bostr.27991s0004, Bostr.27991s0016, Bostr.27991s0083, Bostr.27991s0084, Bostr.27991s0087, Bostr.27991s0139, Bostr.27991s0156, Bostr.27991s0171, Bostr.27991s0192, Bostr.27991s0196, Bostr.27991s0204, Bostr.27991s0205, Bostr.28243s0023, Bostr.28243s0025, Bostr.28243s0048, Bostr.28243s0049, Bostr.28243s0061, Bostr.28243s0065, Bostr.28625s0007, Bostr.28625s0021,
Bostr.28625s0027, Bostr.28625s0028, Bostr.28625s0031, Bostr.28625s0034, Bostr.28625s0038, Bostr.28625s0042, Bostr.28625s0048, Bostr.28625s0050, Bostr.28625s0094, Bostr.28625s0111, Bostr.28625s0133, Bostr.28625s0139, Bostr.28625s0153, Bostr.28625s0206, Bostr.28625s0220, Bostr.28625s0225, Bostr.28625s0239, Bostr.28625s0242, Bostr.28625s0289, Bostr.28794s0005, Bostr.28794s0011, Bostr.2902s0001, Bostr.2902s0002, Bostr.2902s0037, Bostr.2902s0038,
Bostr.2902s0057, Bostr.2902s0067, Bostr.2902s0093, Bostr.2902s0098, Bostr.2902s0115, Bostr.2902s0122, Bostr.2902s0145, Bostr.2902s0236, Bostr.2902s0264, Bostr.2902s0273, Bostr.2902s0274, Bostr.2902s0344, Bostr.2902s0358, Bostr.2902s0362, Bostr.2902s0378, Bostr.2902s0396, Bostr.29044s0019, Bostr.29044s0022, Bostr.29044s0023, Bostr.29044s0067, Bostr.29044s0102, Bostr.29044s0109, Bostr.29044s0112, Bostr.29044s0119, Bostr.29223s0006,
Bostr.29223s0011, Bostr.29223s0060, Bostr.29223s0070, Bostr.29223s0075, Bostr.29223s0134, Bostr.29223s0167, Bostr.29223s0190, Bostr.29246s0008, Bostr.29344s0003, Bostr.29344s0004, Bostr.29344s0015, Bostr.29505s0001, Bostr.29505s0035, Bostr.29514s0038, Bostr.29827s0012, Bostr.29827s0021, Bostr.29827s0023, Bostr.29827s0024, Bostr.29827s0027, Bostr.29827s0028, Bostr.29827s0037, Bostr.29827s0087, Bostr.29827s0130, Bostr.29827s0189, Bostr.29827s0196,
Bostr.29827s0226, Bostr.29827s0236, Bostr.29827s0255, Bostr.29827s0261, Bostr.29827s0271, Bostr.29827s0280, Bostr.29827s0283, Bostr.29827s0288, Bostr.29827s0294, Bostr.2983s0004, Bostr.2983s0032, Bostr.2983s0039, Bostr.2983s0048, Bostr.2983s0056, Bostr.2983s0074, Bostr.2983s0084, Bostr.2983s0120, Bostr.2983s0128, Bostr.2983s0139, Bostr.2983s0194, Bostr.2983s0225, Bostr.30057s0004, Bostr.30057s0041, Bostr.30057s0080, Bostr.30275s0009,
Bostr.30275s0016, Bostr.30275s0041, Bostr.30275s0046, Bostr.30275s0057, Bostr.30275s0084, Bostr.30275s0110, Bostr.30275s0117, Bostr.30275s0121, Bostr.30275s0131, Bostr.30275s0138, Bostr.30275s0150, Bostr.30275s0168, Bostr.30275s0187, Bostr.30275s0229, Bostr.30275s0233, Bostr.30275s0281, Bostr.30275s0283, Bostr.30275s0286, Bostr.30275s0311, Bostr.30275s0366, Bostr.30275s0371, Bostr.30275s0389, Bostr.30275s0400, Bostr.30275s0429, Bostr.30275s0433,
Bostr.30275s0481, Bostr.30275s0491, Bostr.30287s0001, Bostr.3053s0016, Bostr.3148s0003, Bostr.3148s0014, Bostr.3148s0029, Bostr.3148s0043, Bostr.3148s0050, Bostr.3148s0073, Bostr.3148s0079, Bostr.3148s0102, Bostr.3148s0103, Bostr.3148s0119, Bostr.3148s0148, Bostr.3148s0160, Bostr.3148s0165, Bostr.3148s0172, Bostr.3148s0173, Bostr.3148s0176, Bostr.3148s0179, Bostr.3148s0195, Bostr.3148s0196, Bostr.3148s0218, Bostr.3148s0267,
Bostr.3288s0027, Bostr.3288s0041, Bostr.3288s0049, Bostr.3288s0055, Bostr.3288s0086, Bostr.3288s0102, Bostr.3288s0103, Bostr.3288s0116, Bostr.3288s0135, Bostr.3288s0186, Bostr.3288s0187, Bostr.3288s0192, Bostr.3288s0197, Bostr.3288s0203, Bostr.3359s0017, Bostr.3359s0076, Bostr.3359s0092, Bostr.3359s0116, Bostr.3359s0123, Bostr.3359s0153, Bostr.3640s0009, Bostr.3640s0027, Bostr.3640s0034, Bostr.3640s0044, Bostr.3640s0074,
Bostr.3640s0082, Bostr.3640s0098, Bostr.3640s0153, Bostr.3640s0165, Bostr.3751s0031, Bostr.3877s0010, Bostr.3877s0012, Bostr.3877s0063, Bostr.4485s0006, Bostr.4824s0015, Bostr.4824s0024, Bostr.4824s0072, Bostr.4825s0018, Bostr.4825s0023, Bostr.4962s0001, Bostr.5022s0046, Bostr.5022s0141, Bostr.5224s0008, Bostr.5224s0018, Bostr.5224s0026, Bostr.5325s0011, Bostr.5325s0024, Bostr.5325s0065, Bostr.5325s0103, Bostr.5325s0144,
Bostr.5325s0145, Bostr.5342s0008, Bostr.5342s0018, Bostr.5763s0009, Bostr.5763s0028, Bostr.5763s0036, Bostr.5763s0047, Bostr.5763s0058, Bostr.5763s0079, Bostr.6251s0006, Bostr.6251s0012, Bostr.6251s0022, Bostr.6251s0024, Bostr.6251s0030, Bostr.6251s0065, Bostr.6251s0072, Bostr.6251s0077, Bostr.6251s0079, Bostr.6251s0104, Bostr.6251s0133, Bostr.6251s0161, Bostr.6251s0162, Bostr.6251s0167, Bostr.6266s0001, Bostr.6758s0010,
Bostr.6758s0013, Bostr.6758s0025, Bostr.6758s0072, Bostr.6864s0003, Bostr.6864s0019, Bostr.6864s0020, Bostr.6864s0041, Bostr.6864s0070, Bostr.6864s0077, Bostr.6864s0117, Bostr.6864s0131, Bostr.6864s0158, Bostr.6864s0166, Bostr.6864s0172, Bostr.6864s0206, Bostr.6864s0232, Bostr.6864s0238, Bostr.6864s0256, Bostr.6864s0272, Bostr.7128s0053, Bostr.7128s0054, Bostr.7128s0068, Bostr.7128s0082, Bostr.7128s0083, Bostr.7128s0090,
Bostr.7128s0159, Bostr.7128s0182, Bostr.7128s0185, Bostr.7128s0192, Bostr.7128s0196, Bostr.7128s0233, Bostr.7128s0274, Bostr.7128s0288, Bostr.7128s0293, Bostr.7128s0312, Bostr.7128s0329, Bostr.7128s0349, Bostr.7128s0357, Bostr.7128s0367, Bostr.7128s0368, Bostr.7128s0379, Bostr.7128s0404, Bostr.7128s0409, Bostr.7128s0452, Bostr.7128s0456, Bostr.7128s0471, Bostr.7128s0475, Bostr.7128s0478, Bostr.7128s0532, Bostr.7128s0537,
Bostr.7128s0539, Bostr.7128s0590, Bostr.7128s0592, Bostr.7128s0601, Bostr.7128s0651, Bostr.7128s0652, Bostr.7128s0700, Bostr.7128s0701, Bostr.7199s0006, Bostr.7200s0007, Bostr.7200s0014, Bostr.7200s0029, Bostr.7200s0034, Bostr.7200s0042, Bostr.7200s0084, Bostr.7200s0107, Bostr.7200s0128, Bostr.7200s0129, Bostr.7200s0130, Bostr.7200s0148, Bostr.7200s0155, Bostr.7200s0174, Bostr.7200s0190, Bostr.7305s0029, Bostr.7305s0079,
Bostr.7365s0003, Bostr.7365s0028, Bostr.7365s0030, Bostr.7365s0031, Bostr.7867s0003, Bostr.7867s0031, Bostr.7867s0042, Bostr.7867s0133, Bostr.7867s0140, Bostr.7867s0154, Bostr.7867s0158, Bostr.7867s0221, Bostr.7867s0230, Bostr.7867s0238, Bostr.7867s0262, Bostr.7867s0264, Bostr.7867s0266, Bostr.7867s0285, Bostr.7867s0289, Bostr.7867s0300, Bostr.7867s0301, Bostr.7867s0307, Bostr.7867s0308, Bostr.7867s0311, Bostr.7867s0318,
Bostr.7867s0360, Bostr.7867s0376, Bostr.7867s0377, Bostr.7867s0412, Bostr.7867s0426, Bostr.7867s0435, Bostr.7867s0437, Bostr.7867s0471, Bostr.7867s0472, Bostr.7867s0486, Bostr.7867s0522, Bostr.7867s0540, Bostr.7867s0553, Bostr.7867s0596, Bostr.7867s0611, Bostr.7867s0638, Bostr.7867s0647, Bostr.7867s0665, Bostr.7867s0686, Bostr.7867s0696, Bostr.7867s0725, Bostr.7867s0799, Bostr.7867s0800, Bostr.7867s0806, Bostr.7867s0821,
Bostr.7867s0920, Bostr.7867s0959, Bostr.7867s0972, Bostr.7867s0991, Bostr.7867s0993, Bostr.7867s1035, Bostr.7867s1037, Bostr.7867s1045, Bostr.7867s1056, Bostr.7867s1063, Bostr.7867s1065, Bostr.7867s1074, Bostr.7867s1090, Bostr.7867s1112, Bostr.7867s1117, Bostr.7867s1118, Bostr.7867s1182, Bostr.7867s1220, Bostr.7867s1236, Bostr.7867s1263, Bostr.7867s1277, Bostr.7867s1282, Bostr.7867s1284, Bostr.7867s1287, Bostr.7867s1308,
Bostr.7867s1316, Bostr.7867s1331, Bostr.7867s1336, Bostr.7867s1378, Bostr.7867s1392, Bostr.7867s1463, Bostr.7867s1483, Bostr.7867s1506, Bostr.7867s1507, Bostr.7867s1515, Bostr.7867s1530, Bostr.7867s1551, Bostr.7867s1570, Bostr.7867s1571, Bostr.7867s1587, Bostr.7867s1619, Bostr.7867s1621, Bostr.7867s1626, Bostr.7867s1627, Bostr.7867s1633, Bostr.7903s0007, Bostr.7903s0008, Bostr.7903s0017, Bostr.7903s0037, Bostr.7903s0083,
Bostr.7903s0124, Bostr.7903s0133, Bostr.7903s0137, Bostr.8169s0058, Bostr.8169s0059, Bostr.8647s0001, Bostr.8705s0003, Bostr.8705s0004, Bostr.8705s0012, Bostr.8705s0015, Bostr.8819s0004, Bostr.8819s0005, Bostr.8819s0011, Bostr.8819s0021, Bostr.8819s0052, Bostr.8819s0056, Bostr.8819s0080, Bostr.8819s0088, Bostr.8819s0122, Bostr.8819s0128, Bostr.8819s0142, Bostr.8819s0156, Bostr.8819s0166, Bostr.8819s0171, Bostr.9017s0006,
Bostr.9017s0009, Bostr.9345s0013, Bostr.9345s0038, Bostr.9345s0040, Bostr.9345s0041, Bostr.9345s0046, Bostr.9345s0056, Bostr.9600s0025, Bostr.9600s0026, Bostr.9600s0029, Bostr.9600s0046, Bostr.9638s0003, Bostr.9638s0035, Bostr.9638s0043, Bostr.9638s0060, Bostr.9638s0103, Bostr.9638s0108, Bostr.9638s0123
